Sulfur relay system - Pocillopora damicornis (lace coral)
KEGG pathway pdam04122
Organism: Pocillopora damicornis (lace coral) (Eukaryotes > Animals > other Eumetazoa > Cnidarians)
Genes are placed on KEGG's reference pathway by orthology. The organism may not use every step.
Class: Genetic Information Processing > Folding, sorting and degradation

## Interactions and regulation (reference wiring, genes placed by orthology)
* 113668017 [iscS] activates 113665175 [TST]/113669486 [TST]/113680781 [TST].
* 113665175 [TST]/113669486 [TST]/113680781 [TST] activates 113672733 [MOCS3].
* 113675734 [CTU1] activates 113664478 [CTU2].
* 113668017 [iscS] activates 113672733 [MOCS3].
* 113668196 [URM1] activates 113672733 [MOCS3].
* 113672673 [MOCS2B] binds 113672733 [MOCS3].

## Genes
* 113668017: cysteine desulfurase, mitochondrial-like isoform X1 [K04487; EC 2.8.1.7]
* 113665175: 3-mercaptopyruvate sulfurtransferase-like isoform X1 [K01011; EC 2.8.1.1, 2.8.1.2]
* 113669486: thiosulfate sulfurtransferase-like [K01011; EC 2.8.1.1, 2.8.1.2]
* 113680781: thiosulfate sulfurtransferase-like isoform X1 [K01011; EC 2.8.1.1, 2.8.1.2]
* 113668196: ubiquitin-related modifier 1-like [K12161]
* 113672733: adenylyltransferase and sulfurtransferase MOCS3-like [K11996; EC 2.7.7.80, 2.8.1.11]
* 113675734: cytoplasmic tRNA 2-thiolation protein 1-like isoform X1 [K14168; EC 2.7.7.-]
* 113664478: cytoplasmic tRNA 2-thiolation protein 2-A-like [K14169]
* 113672673: molybdopterin synthase catalytic subunit-like [K03635; EC 2.8.1.12]
